One subsystem of 2589786.3 (emmamglass/ProbioticsAndWomensHealth), a genome-scale metabolic model of Streptococcus shenyangsis: 4 reactions and 3 genes.
The model file names no subsystems; reactions are grouped by the subsystem or pathway that their identifiers have in BiGG, VMH, KEGG or MetaCyc, so a group may be only a fragment of its pathway.
Gene identifiers with a prefix, such as dia:Dtpsy_1592, appear to be sequence matches in KEGG and can belong to other species.

1. cis-1,3-Dichloropropene chlorohydrolase, EC 3.8.1.5
   cis-1,3-Dichloropropene + H2O <=> cis-3-Chloro-2-propene-1-ol + H+ + Cl-  (cytosol)
   Genes: dia:Dtpsy_1592

2. 1,2-Dichloroethane halidohydrolase, EC 3.8.1.5
   Dutch liquid + H2O <=> 2-Chloroethanol + H+ + Cl-  (cytosol)
   Genes: dia:Dtpsy_1592

3. trans-1,3-Dichloropropene chlorohydrolase, EC 3.8.1.5
   trans-1,3-Dichloropropene + H2O <=> trans-3-Chloro-2-propene-1-ol + H+ + Cl-  (cytosol)
   Genes: dia:Dtpsy_1592

4. cis-3-Chloro-2-propene-1-ol:NAD+ oxidoreductase, EC 1.1.1.1
   NAD + cis-3-Chloro-2-propene-1-ol <=> cis-3-Chloroallyl aldehyde + NADH + H+  (cytosol)
   Genes: smb:smi_0275 or strn:SNAG_0255

Genes: dia:Dtpsy_1592, smb:smi_0275, strn:SNAG_0255

Subsystem: Chloroalkane and chloroalkene degradation